Betaine biosynthesis via choline pathway in Hoyosella altamirensis

Class: Amine and polyamine biosynthesis. Proteins placed by automatic annotation (unreviewed entries).

Sub-pathway: betaine aldehyde from choline (cytochrome c reductase route)
Step 1 of 1: choline dehydrogenase (EC 1.1.99.1). Genes: FHU29_001278 (A0A839RL03)
  choline + A = betaine aldehyde + AH2 [RHEA:17433]
